Organism: Micromonospora robiginosa. Proteins placed by automatic annotation (unreviewed entries).

Sub-pathway: D-alanine from L-alanine
Step 1 of 1: alanine racemase (EC 5.1.1.1). Genes: alr (H1D33_02640, A0A7L6B7F3)
  L-alanine = D-alanine [RHEA:20249]

Pathway: D-alanine biosynthesis (amino-acid biosynthesis) in Micromonospora robiginosa.
